Organism: Rattus norvegicus (translated from human by orthology)

Regulation collected from pathway and interaction resources:
A0A0G2JSI8 regulates transcription of [this gene product] [HTRIdb; PMID 20610535]
E2f4 regulates transcription of [this gene product] [HTRIdb; PMID 17531812]
Binding partners, no direction known: Trim27 [HINT, IntAct; PMID 36380570, 21516116, 25416956]; Zyx [HINT, IntAct; PMID 33961781, 29892012, 31515488]

Target: Tuft1
Identifier: A0A8I5ZX33